Organism: Syrrhaptes paradoxus. Proteins placed by automatic annotation (unreviewed entries).

Sub-pathway: 7,8-dihydroneopterin triphosphate from GTP
Step 1 of 1: GTP cyclohydrolase I (EC 3.5.4.16). Genes: Gch1 (SYRPAR_R12722, A0A7L3B2F5)
  GTP + H2O = 7,8-dihydroneopterin 3'-triphosphate + formate + H(+) [RHEA:17473]

Pathway: 7,8-dihydroneopterin triphosphate biosynthesis (cofactor biosynthesis) in Syrrhaptes paradoxus.
